Pathway: Pantothenate and CoA biosynthesis - Capnocytophaga stomatis
KEGG pathway csto00770
Organism: Capnocytophaga stomatis (Prokaryotes > Bacteria > Bacteroidota > Capnocytophaga)
Genes are placed on KEGG's reference pathway by orthology. The organism may not use every step.
Class: Metabolism > Metabolism of cofactors and vitamins

## Coenzyme A biosynthesis, pantothenate => CoA (module M00120, complete in this genome)
1) Pantothenate => D-4'-Phosphopantothenate. ATP + Pantothenate <=> ADP + D-4'-Phosphopantothenate (R03018, EC 2.7.1.33). Catalysed by type III pantothenate kinase: CGC58_06940.
2) D-4'-Phosphopantothenate => (R)-4'-Phosphopantothenoyl-L-cysteine. CTP + D-4'-Phosphopantothenate + L-Cysteine <=> CMP + Diphosphate + (R)-4'-Phosphopantothenoyl-L-cysteine (R04231, EC 6.3.2.5). Catalysed by phosphopantothenoylcysteine decarboxylase / phosphopantothenate---cysteine ligase: coaBC (CGC58_01135).
3) (R)-4'-Phosphopantothenoyl-L-cysteine => Pantetheine 4'-phosphate. (R)-4'-Phosphopantothenoyl-L-cysteine <=> Pantetheine 4'-phosphate + CO2 (R03269, EC 4.1.1.36). Catalysed by phosphopantothenoylcysteine decarboxylase / phosphopantothenate---cysteine ligase: coaBC.
4) Pantetheine 4'-phosphate <=> Dephospho-CoA. ATP + Pantetheine 4'-phosphate <=> Diphosphate + Dephospho-CoA (R03035, EC 2.7.7.3). Catalysed by pantetheine-phosphate adenylyltransferase: CGC58_12355.
5) Dephospho-CoA => CoA. ATP + Dephospho-CoA <=> ADP + CoA (R00130, EC 2.7.1.24). Catalysed by dephospho-CoA kinase: CGC58_10375.

## Pantothenate biosynthesis, valine/L-aspartate => pantothenate (module M00119, partly present)
1) L-Valine <=> 3-Methyl-2-oxobutanoic acid. L-Valine + 2-Oxoglutarate <=> 3-Methyl-2-oxobutanoic acid + L-Glutamate (R01214, EC 2.6.1.42). Catalysed by branched-chain amino acid aminotransferase: CGC58_00675, CGC58_09215.
2) 3-Methyl-2-oxobutanoic acid => 2-Dehydropantoate. 5,10-Methylenetetrahydrofolate + 3-Methyl-2-oxobutanoic acid + H2O <=> Tetrahydrofolate + 2-Dehydropantoate (R01226, EC 2.1.2.11). Catalysed by 3-methyl-2-oxobutanoate hydroxymethyltransferase: panB (CGC58_00595).
3) 2-Dehydropantoate <=> (R)-Pantoate. Reaction R02472. No gene is listed for this step.
4) New starting compound: L-Aspartate => beta-Alanine. L-Aspartate <=> beta-Alanine + CO2 (R00489, EC 4.1.1.11). Catalysed by aspartate 1-decarboxylase: CGC58_00060.
5) (R)-Pantoate + beta-Alanine => Pantothenate. ATP + (R)-Pantoate + beta-Alanine <=> AMP + Diphosphate + Pantothenate (R02473, EC 6.3.2.1). Catalysed by pantoate--beta-alanine ligase: CGC58_11345.

## Further reactions
- CoA + Apo-[acyl-carrier protein] => Acyl-carrier protein + Adenosine 3',5'-bisphosphate. CoA + Apo-[acyl-carrier protein] <=> Adenosine 3',5'-bisphosphate + Acyl-carrier protein (R01625, EC 2.7.8.-). Catalysed by 4'-phosphopantetheinyl transferase: CGC58_10295.
- Acyl-carrier protein => Pantetheine 4'-phosphate + Apo-[acyl-carrier protein]. Acyl-carrier protein + H2O <=> Pantetheine 4'-phosphate + Apo-[acyl-carrier protein] (R01623, EC 3.1.4.14). Catalysed by acyl carrier protein phosphodiesterase: CGC58_02565.
- Pyruvate => (S)-2-Acetolactate. (S)-2-Acetolactate + CO2 <=> 2 Pyruvate (R00226, EC 2.2.1.6). Catalysed by acetolactate synthase I/II/III large subunit: ilvB (CGC58_04225); acetolactate synthase I/III small subunit: ilvN (CGC58_04230).
- (S)-2-Acetolactate => (R)-2,3-Dihydroxy-3-methylbutanoate. (R)-2,3-Dihydroxy-3-methylbutanoate + NADP+ <=> (S)-2-Acetolactate + NADPH + H+ (R04439, EC 1.1.1.86). Catalysed by ketol-acid reductoisomerase: CGC58_04235.
- (R)-2,3-Dihydroxy-3-methylbutanoate => 3-Methyl-2-oxobutanoic acid. (R)-2,3-Dihydroxy-3-methylbutanoate <=> 3-Methyl-2-oxobutanoic acid + H2O (R04441, EC 4.2.1.9). Catalysed by dihydroxy-acid dehydratase: ilvD (CGC58_04205).
- Pantetheine => Pantetheine 4'-phosphate. ATP + Pantetheine <=> ADP + Pantetheine 4'-phosphate (R02971, EC 2.7.1.33). Catalysed by type III pantothenate kinase: CGC58_06940.
- N-((R)-Pantothenoyl)-L-cysteine => (R)-4'-Phosphopantothenoyl-L-cysteine. ATP + N-((R)-Pantothenoyl)-L-cysteine <=> ADP + (R)-4'-Phosphopantothenoyl-L-cysteine (R04391, EC 2.7.1.33). Catalysed by type III pantothenate kinase: CGC58_06940.

## Modules complete in this genome
- Valine/isoleucine biosynthesis, pyruvate => valine / 2-oxobutanoate => isoleucine (M00019)
- Coenzyme A biosynthesis, pantothenate => CoA (M00120)
